Organism: Tarenaya hassleriana
Source: MapMan bin assignment (PLAZA 5.0)

Biosynthesis (30):
THA.LOC104800581, THA.LOC104801213, THA.LOC104801291, THA.LOC104802190, THA.LOC104803680, THA.LOC104804956, THA.LOC104805420, THA.LOC104806494, THA.LOC104806501, THA.LOC104806919, THA.LOC104807240, THA.LOC104807598, THA.LOC104808857, THA.LOC104810878, THA.LOC104813691, THA.LOC104813850, THA.LOC104814773, THA.LOC104814816, THA.LOC104817472, THA.LOC104818286, THA.LOC104818827, THA.LOC104819215, THA.LOC104819856, THA.LOC104820887, THA.LOC104821177,
THA.LOC104822947, THA.LOC104825712, THA.LOC104825809, THA.LOC104827128, THA.LOC104827351

Modification and degradation (20):
THA.LOC104806119 THA.LOC104806955 THA.LOC104810106 THA.LOC104810108 THA.LOC104813370 THA.LOC104814284 THA.LOC104815885 THA.LOC104816532 THA.LOC104816770 THA.LOC104816773 THA.LOC104816829 THA.LOC104818874 THA.LOC104820639 THA.LOC104823291 THA.LOC104823295 THA.LOC104823302 THA.LOC104823369 THA.LOC104824321 THA.LOC104824342 THA.LOC104827460

MapMan bin: Cell wall organisation > hemicellulose > xylan
Identifier: 21.2.2
Parent bin: Cell wall organisation > hemicellulose
Child terms with annotated genes: Cell wall organisation > hemicellulose > xylan > biosynthesis (30); Cell wall organisation > hemicellulose > xylan > modification and degradation (20)
